One subsystem of EMBL GEMs Andreprevotia chitinilytica DSM 18519, a genome-scale metabolic model of Andreprevotia chitinilytica DSM 18519: 3 reactions and 4 genes.
The model file names no subsystems; reactions are grouped by the subsystem or pathway that their identifiers have in BiGG, VMH, KEGG or MetaCyc, so a group may be only a fragment of its pathway.

1. Dehydrogluconokinase, EC 2.7.1.13
   ATP + 2 H+ + 2-Dehydro-D-gluconate → ADP + 6-Phospho-2-dehydro-D-gluconate  (cytosol)
   Genes: WP_035060833.1

2. Phosphogluconate 2 dehydrogenase, EC 1.1.1.43
   NADPH + 6-Phospho-2-dehydro-D-gluconate ⇌ 6-Phospho-D-gluconate + 2 H+ + NADP+  (cytosol)
   Genes: WP_051710229.1

3. GADktpp, EC 1.1.99.3
   FAD [cytosol] + D-Gluconate [periplasm] ⇌ FADH2 [cytosol] + 2-Dehydro-D-gluconate [periplasm]
   Genes: WP_035051708.1 and WP_084186744.1

Genes: WP_035060833.1, WP_035051708.1, WP_084186744.1, WP_051710229.1

Subsystem: Glycolysis